One subsystem of EMBL GEMs Alcanivorax jadensis T9, a genome-scale metabolic model of Alcanivorax jadensis T9: 38 reactions and 21 genes.
The model file names no subsystems; reactions are grouped by the subsystem or pathway that their identifiers have in BiGG, VMH, KEGG or MetaCyc, so a group may be only a fragment of its pathway.

- D-Arabinose 5-phosphate + H2O + Phosphoenolpyruvate -> 3-Deoxy-D-manno-octulosonate 8-phosphate + Phosphate in the cytosol. 3-deoxy -D-manno-octulosonic -acid 8-phosphate synthase (EC 2.5.1.55), encoded by kdsA [WP_035244635_1].
- H2O + 3-Deoxy-D-manno-octulosonate 8-phosphate -> 3-Deoxy-D-manno-2-octulosonate + Phosphate in the cytosol. 3-deoxy-manno-octulosonate-8-phosphatase (EC 3.1.3.45), encoded by T9A_RS10405 [WP_035248088_1].
- CTP + 3-Deoxy-D-manno-2-octulosonate -> CMP-3-deoxy-D-manno-octulosonate + Diphosphate in the cytosol. 3-deoxy-manno-octulosonate cytidylyltransferase (EC 2.7.7.38), encoded by kdsB [WP_035247304_1].
- CMP-3-deoxy-D-manno-octulosonate + 2,3,2'3'-Tetrakis(beta-hydroxymyristoyl)-D-glucosaminyl-1,6-beta-D-glucosamine 1,4'-bisphosphate -> CMP + H+ + KDO-lipid IV(A) in the cytosol. 3-deoxy-D-manno-octulosonic acid transferase (EC 2.4.99.12), encoded by waaA [WP_035250477_1].
- CMP-3-deoxy-D-manno-octulosonate + KDO-lipid IV(A) -> CMP + H+ + KDO(2)-lipid IV(A) in the cytosol. 3-deoxy-D-manno-octulosonic acid transferase (EC 2.4.99.13), encoded by waaA [WP_035250477_1].
- Dodecanoyl-ACP (n-C12:0ACP) + KDO(2)-lipid IV(A) -> Acyl carrier protein + KDO(2)-lipid IV(A) with laurate in the cytosol. Endotoxin Synthesis (lauroyl transferase) (EC 2.3.1.241), encoded by lpxL [WP_035245219_1].
- (R)-3-Hydroxytetradecanoyl-[acyl-carrier protein] + UDP-N-acetyl-D-glucosamine <-> Acyl carrier protein + UDP-3-O-(3-hydroxytetradecanoyl)-N-acetylglucosamine in the cytosol. UDP-N-acetylglucosamine acyltransferase (EC 2.3.1.129), encoded by lpxA [WP_035244645_1] or (lpxA [WP_035244645_1] and acpP [WP_035247337_1]).
- H2O + UDP-3-O-(3-hydroxytetradecanoyl)-N-acetylglucosamine -> Acetate + UDP-3-O-(3-hydroxytetradecanoyl)-D-glucosamine in the cytosol. UDP-3-O-acetylglucosamine deacetylase (EC 3.5.1.108), encoded by lpxC [WP_035248002_1].
- (R)-3-Hydroxytetradecanoyl-[acyl-carrier protein] + UDP-3-O-(3-hydroxytetradecanoyl)-D-glucosamine -> Acyl carrier protein + H+ + UDP-2,3-bis(3-hydroxytetradecanoyl)glucosamine in the cytosol. UDP-3-O-(3-hydroxymyristoyl)glucosamine acyltransferase (EC 2.3.1.191), encoded by lpxD [WP_035244648_1].
- 2,3-Bis(3-hydroxytetradecanoyl)-beta-D-glucosaminyl 1-phosphate + UDP-2,3-bis(3-hydroxytetradecanoyl)glucosamine -> H+ + Lipid A Disaccharide + UDP in the cytosol. Lipid A disaccaride synthase (EC 2.4.1.182), encoded by lpxB [WP_035244643_1].
- ATP + Lipid A Disaccharide -> ADP + H+ + 2,3,2'3'-Tetrakis(beta-hydroxymyristoyl)-D-glucosaminyl-1,6-beta-D-glucosamine 1,4'-bisphosphate in the cytosol. Tetraacyldisaccharide 4'kinase (EC 2.7.1.130), encoded by lpxK [WP_035247303_1].
- H2O + UDP-2,3-bis(3-hydroxytetradecanoyl)glucosamine -> 2 H+ + 2,3-Bis(3-hydroxytetradecanoyl)-beta-D-glucosaminyl 1-phosphate + UMP in the cytosol. UDP-sugar hydrolase (EC 3.6.1.54), encoded by T9A_RS00455 [WP_035244179_1].
- KDO(2)-lipid IV(A) with laurate + Myristoyl-ACP (n-C14:0ACP) -> Acyl carrier protein + KDO(2)-lipid (A) in the cytosol. Endotoxin Synthesis (myristoyl transferase) (EC 2.3.1.243), no gene assigned.
- ADP-L-glycero-D-manno-heptose + KDO(2)-lipid (A) -> ADP + H+ + Heptosyl-kdo2-lipidA in the cytosol. Heptosyltransferase I (LPS core synthesis) (EC 2.4), encoded by waaC [WP_035245231_1].
- ADP-L-glycero-D-manno-heptose + Heptosyl-kdo2-lipidA -> ADP + H+ + Heptosyl-heptosyl-kdo2-lipidA in the cytosol. Heptosyltransferase II (LPS core synthesis) (EC 2), encoded by WP_035245064.1 or waaF [WP_035245235_1].
- ATP + Heptosyl-heptosyl-kdo2-lipidA -> ADP + H+ + Phospho-heptosyl-heptosyl-kdo2-lipidA in the cytosol. LPS heptose kinase I (LPS core synthesis), encoded by rfaP [WP_035245227_1].
- ADP-L-glycero-D-manno-heptose + Phospho-heptosyl-heptosyl-kdo2-lipidA -> ADP + H+ + Heptosyl-phospho-heptosyl-heptosyl-kdo2-lipidA in the cytosol. Heptosyltransferase III (LPS core synthesis), encoded by WP_035245064.1.
- ATP + Heptosyl-phospho-heptosyl-heptosyl-kdo2-lipidA -> ADP + H+ + Phospho-heptosyl-phospho-heptosyl-heptosyl-kdo2-lipidA in the cytosol. LPS heptose kinase II (LPS core synthesis), no gene assigned.
- CMP-3-deoxy-D-manno-octulosonate + Phospho-heptosyl-phospho-heptosyl-heptosyl-kdo2-lipidA -> CMP + H+ + Kdo-phospho-heptosyl-phospho-heptosyl-heptosyl-kdo2-lipidA in the cytosol. 3-deoxy-D-manno-octulosonic acid transferase III (LPS core biosynthesis), no gene assigned.
- DTDP-L-rhamnose + Kdo-phospho-heptosyl-phospho-heptosyl-heptosyl-kdo2-lipidA -> DTDP + H+ + Inner core oligosaccharide lipid A (E coli) in the cytosol. Rhamnosyltransferase I (LPS core biosynthesis), no gene assigned.
- Inner core oligosaccharide lipid A (E coli) + UDPglucose -> Glucosyl-inner core oligosaccharide lipid A + H+ + UDP in the cytosol. Glucosyltransferase I (LPS core synthesis), encoded by T9A_RS03895 [WP_035245229_1].
- Glucosyl-inner core oligosaccharide lipid A + UDPglucose -> Galactosyl-glucosyl-inner core oligosaccharide lipid A + H+ + UDP in the cytosol. Galactosyltransferase I (LPS core synthesis), no gene assigned.
- Galactosyl-glucosyl-inner core oligosaccharide lipid A + UDPglucose -> Glucosyl-galactosyl-glucosyl-inner core oligosaccharide lipid A + H+ + UDP in the cytosol. Glucosyltransferase II (LPS core synthesis), no gene assigned.
- Glucosyl-galactosyl-glucosyl-inner core oligosaccharide lipid A + UDPglucose -> Glucosyl-glucosyl-galactosyl-glucosyl-inner core oligosaccharide lipid A + H+ + UDP in the cytosol. Glucosyltransferase III (LPS core synthesis), no gene assigned.
- ADP-L-glycero-D-manno-heptose + Glucosyl-glucosyl-galactosyl-glucosyl-inner core oligosaccharide lipid A -> ADP + Core oligosaccharide lipid A + H+ in the cytosol. Heptosyltransferase IV (LPS core synthesis) (EC 2.4.1.56), no gene assigned.
- ATP [cytosol] + Core oligosaccharide lipid A [cytosol] + H2O [cytosol] -> ADP [cytosol] + H+ [cytosol] + Phosphate [cytosol] + Core oligosaccharide lipid A [periplasm]. Core oligosaccharide lipid A transport via ABC system (periplasm), encoded by msbA [WP_035247301_1].
- Core oligosaccharide lipid A [periplasm] -> Core oligosaccharide lipid A [extracellular space]. Core oligosaccharide lipid A transport via vector (periplasm to extracellular), no gene assigned.
- ATP [cytosol] + H2O [cytosol] + KDO(2)-lipid (A) [cytosol] -> ADP [cytosol] + H+ [cytosol] + Phosphate [cytosol] + KDO(2)-lipid (A) [periplasm]. Lipid A transport via ABC system (periplasm), encoded by T9A_RS04545 [WP_035245430_1] or msbA [WP_035247301_1].
- KDO(2)-lipid (A) [periplasm] -> KDO(2)-lipid (A) [extracellular space]. Lipid A transport via vector (periplasm to extracellular), no gene assigned.
- Cis-hexadec-9-enoyl-[acyl-carrier protein] (n-C16:1) + KDO(2)-lipid IV(A) -> Acyl carrier protein + KDO(2)-lipid IV(A) with palmitoleoyl in the cytosol. Endotoxin Synthesis (palmitoleoyl ACP), encoded by lpxL [WP_035245219_1].
- KDO(2)-lipid IV(A) with palmitoleoyl + Myristoyl-ACP (n-C14:0ACP) -> Acyl carrier protein + Cold adapted KDO(2)-lipid (A) in the cytosol. Endotoxin Synthesis (myristoyl transferase), no gene assigned.
- ATP [cytosol] + H2O [cytosol] + Cold adapted KDO(2)-lipid (A) [cytosol] -> ADP [cytosol] + H+ [cytosol] + Phosphate [cytosol] + Cold adapted KDO(2)-lipid (A) [periplasm]. Lipid (cold) A transport via ABC system (periplasm), encoded by msbA [WP_035247301_1].
- Cold adapted KDO(2)-lipid (A) [periplasm] -> Cold adapted KDO(2)-lipid (A) [extracellular space]. Cold lipid A transport via vector (periplasm to extracellular), no gene assigned.
- Sedoheptulose 7-phosphate -> D-Glycero-D-manno-heptose 7-phosphate in the cytosol. Sedoheptulose 7-phosphate isomerase (EC 5.3.1.28), encoded by T9A_RS10260 [WP_007150375_1].
- ATP + D-Glycero-D-manno-heptose 7-phosphate -> ADP + D-Glycero-D-manno-heptose 1,7-bisphosphate + H+ in the cytosol. D-glycero-D-manno-heptose 7-phosphate kinase, encoded by hldE [WP_035245215_1].
- D-Glycero-D-manno-heptose 1,7-bisphosphate + H2O -> D-Glycero-D-manno-heptose 1-phosphate + Phosphate in the cytosol. D-glycero-D-manno-heptose 1,7-bisphosphate phosphatase, no gene assigned.
- ATP + D-Glycero-D-manno-heptose 1-phosphate + H+ -> ADP-D-glycero-D-manno-heptose + Diphosphate in the cytosol. D-glycero-D-manno-hepose 1-phosphate adenyltransferase (EC 2.7.7.70), encoded by hldE [WP_035245215_1].
- ADP-D-glycero-D-manno-heptose -> ADP-L-glycero-D-manno-heptose in the cytosol. ADP-D-glycero-D-manno-heptose epimerase (EC 5.1.3.20), no gene assigned.

Subsystem: Lipopolysaccharide Biosynthesis / Recycling